Organism: Chlamydomonas reinhardtii. Proteins placed by automatic annotation (unreviewed entries).

Sub-pathway: N(2)-acetyl-L-ornithine from L-glutamate
Step 1 of 4: amino-acid N-acetyltransferase (EC 2.3.1.1). Genes: CHLRE_02g144800v5 (A8J0U5)
  L-glutamate + acetyl-CoA = N-acetyl-L-glutamate + CoA + H(+) [RHEA:24292]
Step 1 of 4: amino-acid N-acetyltransferase (EC 2.3.1.1); glutamate N-acetyltransferase (EC 2.3.1.35). Genes: CHLRE_16g694850v5 (A0A2K3CSB8)
  L-glutamate + acetyl-CoA = N-acetyl-L-glutamate + CoA + H(+) [RHEA:24292]
  N(2)-acetyl-L-ornithine + L-glutamate = N-acetyl-L-glutamate + L-ornithine [RHEA:15349]
Step 3 of 4: N-acetyl-gamma-glutamyl-phosphate reductase (EC 1.2.1.38). Genes: CHLRE_03g146187v5 (A8J2X6)
  N-acetyl-L-glutamate 5-semialdehyde + phosphate + NADP(+) = N-acetyl-L-glutamyl 5-phosphate + NADPH + H(+) [RHEA:21588]

Not placed at a step:
Other members. Genes: CHLRE_09g416050v5 (A8J506), CHLRE_06g278163v5 (A8J933), ARG9 (B3GNI1)

Pathway: L-arginine biosynthesis (amino-acid biosynthesis) in Chlamydomonas reinhardtii.
